Organism: Glycine max
Source: MapMan bin assignment (PLAZA 5.0)

SYP1-group component (17):
LOC100793347 LOC100818999 LOC100779708 LOC100805869 LOC100809258 LOC100799493 LOC100781569 LOC112997615 LOC100800991 LOC100790221 LOC100306329 LOC100789318 LOC100816016 LOC100808718 LOC100807404 LOC100791583 LOC100810727

SYP2-group component (5):
LOC100787141 LOC100796477 LOC100810149 LOC100811200 LOC547656

SYP3-group component (6):
LOC100810956 LOC100777961 LOC100777383 LOC100811494 LOC100778493 LOC100819710

SYP4-group component (4):
LOC100789659, LOC100796741, LOC100803629, LOC100797056

SYP8-group component (3):
Glyma.17G199500 LOC100778011 LOC100801587

MapMan bin: Vesicle trafficking > post-Golgi trafficking > target membrane fusion > membrane fusion complexes > Qa-type SNARE components
Identifier: 22.3.5.1.1
Parent bin: Vesicle trafficking > post-Golgi trafficking > target membrane fusion > membrane fusion complexes
Child terms with annotated genes: Vesicle trafficking > post-Golgi trafficking > target membrane fusion > membrane fusion complexes > Qa-type SNARE components > SYP1-group component (17); Vesicle trafficking > post-Golgi trafficking > target membrane fusion > membrane fusion complexes > Qa-type SNARE components > SYP2-group component (5); Vesicle trafficking > post-Golgi trafficking > target membrane fusion > membrane fusion complexes > Qa-type SNARE components > SYP3-group component (6); Vesicle trafficking > post-Golgi trafficking > target membrane fusion > membrane fusion complexes > Qa-type SNARE components > SYP4-group component (4); Vesicle trafficking > post-Golgi trafficking > target membrane fusion > membrane fusion complexes > Qa-type SNARE components > SYP8-group component (3)
